EMBL GEMs Clostridium hydrogeniformans DSM 21757: Exchange and demand reactions
Organism: Clostridium hydrogeniformans DSM 21757
158 reactions.

Boundary reactions, extracellular space, both ways: D-Glucose; H2O; H+; 2 Hydroxymethyl phenol; 2-Oxobutanoate; 2-Phosphoglycolate; L-Leucine; 3-Methylbutanoic acid; L-alanine-D-glutamate-meso-2,6-diaminoheptanedioate; 4-Hydroxybenzaldehyde; L-Alanine; Chloride; L-Arabinose; L Arabinitol; 4-Aminobutanoate; Acetoacetate; Acetaldehyde; N-Acetyl-D-glucosamine; Acetate; Choline; Phosphate; Riboflavin; Adenosine; Ammonium; Adenine; 2-Oxoglutarate; L-Malate; D-Alanyl-D-alanine; D-Alanine; L-Glutamine; Glycine; L-Serine; L-Threonine; L-Arginine; Cys-Gly; Maltose; N-Acetyl-D-glucosamine(anhydrous)N-Acetylmuramic acid; D Arabinose; Fe3+; Arbutin; L-Lysine; Ornithine; L-Aspartate; Arsenite; Arsenate; Potassium; L-Proline; Cellobiose; Methanol; Alpha Methyl D glucoside; Beta Methylglucoside; Butyrate (n-C4:0); Benzaldehyde; Benzoate; Calcium; 1,5-Diaminopentane; Choline sulfate; Citrate; Magnesium; Mn2+; Co2+; Zinc; Succinate; Formate; CO2; Coenzyme A; Cytosine; Cu2+; Cu+; O2; L-Glutamate; Cytidine; Deoxyadenosine; Deoxycytidine; Deoxyribose; Deoxyuridine; D-Galacturonate; Ethanolamine; Ethanol; H2; Fe2+; Folate; D-Fructose; Fumarate; D-Galactose; Galactitol; D-Glucosamine; D-Glucuronate; D-Glyceraldehyde; Glycine betaine; Glycerol; Guanine; Hydrogen sulfide; Protoheme; L-Histidine; 4-Hydroxyphenylacetate; Hydroquinone; Hypoxanthine; Taurine; Indole 3 acetaldehyde; L-Isoleucine; Lactose; L-alanine-L-glutamate; L-Lactate; Maltoheptaose; D-Mannose; Two linked disacharide pentapeptide murein units (uncrosslinked, middle of chain); Two disacharide linked murein units, pentapeptide crosslinked tetrapeptide (A2pm->D-ala) (middle of chain); Two disacharide linked murein units, pentapeptide corsslinked tripeptide (A2pm->A2pm) (middle of chain); Three linked disacharide pentapeptide murein units (uncrosslinked, middle of chain); Three disacharide linked murein units (pentapeptide crosslinked tetrapeptide (A2pm->D-ala) tetrapeptide corsslinked tetrapeptide (A2pm->D-ala)) (middle of chain); Two disacharide linked murein units, tetrapeptide corsslinked tetrapeptide (A2pm->D-ala) (middle of chain); Three disacharide linked murein units (tetrapeptide crosslinked tetrapeptide (A2pm->D-ala) & tetrapeptide corsslinked tetrapeptide (A2pm->D-ala)) (middle of chain); Two linked disacharide pentapeptide and tetrapeptide murein units (uncrosslinked, middle of chain); Two linked disacharide tetrapeptide murein units (uncrosslinked, middle of chain); Two linked disacharide tetrapeptide and tripeptide murein units (uncrosslinked, middle of chain); Two linked disacharide pentapeptide and tripeptide murein units (uncrosslinked, middle of chain); L-Methionine; L Methionine S oxide; L methionine R oxide; Molybdate; Undecaprenyl-diphospho-N-acetylmuramoyl-(N-acetylglucosamine)-L-ala-D-glu-meso-2,6-diaminopimeloyl-D-ala-D-ala; Undecaprenyl diphosphate; Methanesulfonate; Nitrogen; NMN; Nitrite; Nitrate; Nitric oxide; Uridine; Undecaprenyl diphosphate galactose-rhamnose-mannose-abequose-acetyl; L Ornithine; Phenylacetic acid; Phthiocerol dimycocerosate A (Mtb); (R)-Pantothenate; Propionate (n-C3:0); L-Prolinylglycine; Putrescine; Pyruvate; Sulfate; L-Tryptophan; L-Valine; Raffinose; Spermidine; Urea; Salicin; Sulfur; Thymidine; Toluene; Undecaprenyl phosphate.

Boundary reactions, extracellular space, both ways: Uracil; Xanthine.

Boundary reactions, cytosol, leaves the system: 4-Hydroxy-benzyl alcohol; 5'-deoxyribose; Bis-molybdopterin guanine dinucleotide; 4-hydroxy-5-methyl-3(2H)-furanone; Lipoate (protein bound); Siroheme.